Pathway: Protein export - Bombilactobacillus thymidiniphilus
KEGG pathway bog03060
Organism: Bombilactobacillus thymidiniphilus (Prokaryotes > Bacteria > Bacilli > Bombilactobacillus)
Derived from the reference map by orthology, which does not show that the pathway is active here.
Class: Genetic Information Processing > Folding, sorting and degradation

Genes:
  secY (MOO47_01985): preprotein translocase subunit SecY [K03076]
  secE (MOO47_01770): preprotein translocase subunit SecE [K03073]
  secG (MOO47_06460): preprotein translocase subunit SecG [K03075]
  yajC (MOO47_01555): preprotein translocase subunit YajC [K03210]
  yidC (MOO47_04065): membrane protein insertase YidC [K03217]
  yidC (MOO47_06255): membrane protein insertase YidC [K03217]
  secA (MOO47_05900): preprotein translocase subunit SecA [K03070; EC 7.4.2.8]
  ffh (MOO47_06790): signal recognition particle protein [K03106; EC 3.6.5.4]
  ffs (MOO47_01730): signal recognition particle sRNA small type [K01983]
  ftsY (MOO47_06780): signal recognition particle-docking protein FtsY [K03110]
  lepB (MOO47_01900): signal peptidase I [K03100; EC 3.4.21.89]
  lepB (MOO47_07235): signal peptidase I [K03100; EC 3.4.21.89]
  lspA (MOO47_07360): signal peptidase II [K03101; EC 3.4.23.36]
